Organism: Amborella trichopoda
Source: AmborellaCyc enzyme list, placed on PMN pathways by enzyme name (computationally predicted pathway/genome database)

Reactions in order:
1. an [HPr protein]-Nπ-phospho-L-histidine [in] + D-mannopyranose [out] => D-mannopyranose 6-phosphate [in] + an [HPr]-L-histidine [in] (EC 2.7.1.191; location: inner membrane (sensu Gram-negative Bacteria))
   no enzyme is linked to this step in the database
2. D-mannopyranose 6-phosphate <=> β-D-fructofuranose 6-phosphate (EC 5.3.1.8)
   enzyme: mannose-6-phosphate isomerase, encoded by V1.0_SCAFFOLD00079.59

Genes (1): V1.0_SCAFFOLD00079.59

The pathway described above is: D-mannose degradation

Identifier: MANNCAT-PWY
Pathway class: D-Mannose-Degradation
Linked pathways: β-D-fructofuranose 6-phosphate -> glycolysis II (from fructose 6-phosphate)
Evidence in the reference record: experimental

Summary (from the reference record of this pathway):
Note: The existence of this pathway has been computationally predicted in more than one plant species. The set of predicted target species can be identified by clicking on the computer icon in the upper right corner of the pathway page and reading the CURATOR11 references. Preliminary reviews by PMN curators, based on various criteria, indicate that the pathway might be relevant in the predicted target species. Nevertheless, experimental evidence to support the existence of this pathway in these species was not found through a literature scan. General Information: There is no convincing evidence for the occurence of free mannose in plants other than during the breakdown of reserve mannans of seeds and the storage mannans of certain vegetative organs. Release of free mannose from storage polymers requires the cooperative activity of α-glycosidases, β-mannanases and β-mannosidases (for review, see ). Nevertheless, D-mannose is a common constituent of carbohydrates and glycoproteins in the cell wall. Following a study of two hexokinases (HKs) in spinach (hexokinases I and II), which were shown to have very low apparent Km values for mannose and high mannokinase activity, it was postulated that those enzymes might contribute to an apparent lack of free mannose in green leaves. In general, mannose is transported into the cell and phosphorylated by HK with an efficiency comparable to glucose. However, the metabolism of α-D-mannose 6-phosphate by either hexose phosphate isomerase (as depicted in this pathway; EC 5.3.1.8) or hexose-6-phosphate dehydrogenase is inefficient (for review, see [PMID 7827498]).
